Estrogen-dependent gene expression

Organism: Caenorhabditis elegans
Source: Reactome R-CEL-9018519

Inferred computationally, by protein orthology, from the curated human pathway; names of forms and residue numbers follow that pathway's proteins.

Parent pathway: ESR-mediated signaling

References, PMID: 10873660, 28539435, 27288742, 23810978, 23954741, 23192763, 25597633, 15345050, 24071518, 22056668, 18301785, 23684889, 20148673, 19339991, 19274700, 17013392, 17510434, 21151129, 25303530, 23850489, 18377699

Steps (the source gives no order):

Step 1: Histone acetyltransferases are recruited to the TFF1 gene
histone acetyltransferases + ESR1:estrogen:TFF1 gene:DDX5:TBP:TFIIA:PRMT1:FOXA1:GATA3 => ESR1:estrogen:TFF1gene:FOXA1:GATA3:DDX5:TBP:TFIIA:CARM1,PRMT1:HATs
Location: nucleoplasm
Where:
  histone acetyltransferases = any of KAT5 (mys-1), EP300 (cbp-1), pcaf-1
  ESR1:estrogen:TFF1 gene:DDX5:TBP:TFIIA:PRMT1:FOXA1:GATA3 = complex of PRMT1 (prmt-1), TBP:TFIIA:DDX5:ESR1:estrogen:TFF1 gene:FOXA1:GATA3
  TBP:TFIIA:DDX5:ESR1:estrogen:TFF1 gene:FOXA1:GATA3 = complex of TFIIA, tbp-1, ESR1:estrogen:TFF1 gene:FOXA1:GATA3:DDX5
  TFIIA = complex of pqn-51(275-376), gtf-2A2, pqn-51(1-274)
  ESR1:estrogen:TFF1 gene:FOXA1:GATA3:DDX5 = complex of ESR1:estrogen:TFF1 gene:FOXA1:GATA3, Ghost homologue of DDX5
  ESR1:estrogen:TFF1 gene:FOXA1:GATA3 = complex of ESR1 dimer:estrogen, TFF1 gene:FOXA1:GATA3
  ESR1 dimer:estrogen = complex of 2 Estrogens, 2 Ghost homologue of ESR1
  Estrogens = any of E1, EST17b, estriol, estetrol
  E1 = estrone
  EST17b = 17beta-estradiol
  TFF1 gene:FOXA1:GATA3 = complex of pha-4, Homologues of GATA3, Ghost homologue of TFF1 gene
  Homologues of GATA3 = any of elt-3, end-1, med-2, med-1, egl-18, elt-6, elt-7, elt-1, elt-2, end-3
  ESR1:estrogen:TFF1gene:FOXA1:GATA3:DDX5:TBP:TFIIA:CARM1,PRMT1:HATs = complex of histone acetyltransferases, ESR1:estrogen:TFF1 gene:DDX5:TBP:TFIIA:PRMT1:FOXA1:GATA3
References, PMID: 28539435, 14675539

Step 2: p-TEFb phosphorylates serine 2 in RNA polymerase II CTD
52 ATP + MYB gene:hypophosphorylated RNA polymerase II:TFIIF:ESR1:ESTG:P-TEFb => MYB gene:hyperphosphorylated RNA polymerase II:TFIIF:ESR1:ESTG:P-TEFb + 52 ADP
Location: nucleoplasm
Enzyme or catalyst: MYB gene:hypophosphorylated RNA polymerase II:TFIIF:ESR1:ESTG:P-TEFb, protein serine/threonine kinase activity (active unit: CDK9 (cdk-9)) (EC 2.7.11.-)
Where:
  MYB gene:hypophosphorylated RNA polymerase II:TFIIF:ESR1:ESTG:P-TEFb = complex of RNA Polymerase II holoenzyme complex (hypophosphorylated):TFIIF complex, ESR1:ESTG:P-TEFb, Ghost homologue of MYB gene
  RNA Polymerase II holoenzyme complex (hypophosphorylated):TFIIF complex = complex of rpb-11, rpb-7, POLR2L (rpb-10), p-S5(CTD)-POLR2A (ama-1), POLR2B (rpb-2), rpb-12, rpb-5, rpb-8, rpb-6, TFIIF, rpb-3, rpb-4, POLR2I (rpb-9)
  p-S5(CTD)-POLR2A (ama-1): with O-phospho-L-serine at 1843, O-phospho-L-serine at 1850, O-phospho-L-serine at 1857, O-phospho-L-serine at 1864, O-phospho-L-serine at 1871, O-phospho-L-serine at 1878, O-phospho-L-serine at 1892, O-phospho-L-serine at 1899, O-phospho-L-serine at 1906, O-phospho-L-serine at 1913, O-phospho-L-serine at 1920, O-phospho-L-serine at 1927, O-phospho-L-serine at 1934
  TFIIF = complex of gtf-2f2, gtf-2f1
  ESR1:ESTG:P-TEFb = complex of ESR1 dimer:ESTG, P-TEFb(Cyclin T1:Cdk9) complex
  ESR1 dimer:ESTG = complex of ESR1 homodimer, 2 ESTG
  ESR1 homodimer = complex of 2 Ghost homologue of ESR1
  ESTG = estrogen
  P-TEFb(Cyclin T1:Cdk9) complex = complex of CDK9 (cdk-9), Homologues of CCNT1
  Homologues of CCNT1 = any of cit-1.2, cit-1.1(1-726)
  MYB gene:hyperphosphorylated RNA polymerase II:TFIIF:ESR1:ESTG:P-TEFb = complex of ESR1:ESTG:P-TEFb, Ghost homologue of MYB gene, RNA Polymerase II holoenzyme complex (hyperphosphorylated):TFIIF complex
  RNA Polymerase II holoenzyme complex (hyperphosphorylated):TFIIF complex = complex of TFIIF, RNA Polymerase II holoenzyme complex (hyperphosphorylated)
  RNA Polymerase II holoenzyme complex (hyperphosphorylated) = complex of rpb-8, rpb-11, rpb-6, rpb-7, POLR2L (rpb-10), p-S2,S5(CTD)-POLR2A (ama-1), POLR2B (rpb-2), rpb-12, rpb-5, rpb-3, rpb-4, POLR2I (rpb-9)
  p-S2,S5(CTD)-POLR2A (ama-1): with O-phospho-L-serine at 1843, O-phospho-L-serine at 1847, O-phospho-L-serine at 1850, O-phospho-L-serine at 1857, O-phospho-L-serine at 1861, O-phospho-L-serine at 1864, O-phospho-L-serine at 1868, O-phospho-L-serine at 1871, O-phospho-L-serine at 1875, O-phospho-L-serine at 1878, O-phospho-L-serine at 1882, O-phospho-L-serine at 1889, O-phospho-L-serine at 1892, O-phospho-L-serine at 1896, O-phospho-L-serine at 1899, O-phospho-L-serine at 1906, O-phospho-L-serine at 1910, O-phospho-L-serine at 1913, O-phospho-L-serine at 1917, O-phospho-L-serine at 1920, O-phospho-L-serine at 1924, O-phospho-L-serine at 1927, O-phospho-L-serine at 1931, O-phospho-L-serine at 1934
References, PMID: 22492511, 17690249

Participating genes (35): ama-1, cbp-1, cdk-9, cit-1.1, cit-1.2, egl-18, elt-1, elt-2, elt-3, elt-6, elt-7, end-1, end-3, gtf-2A2, gtf-2F1, gtf-2F2, med-1, med-2, mys-1, pcaf-1, pha-4, pqn-51, prmt-1, rpb-10, rpb-11, rpb-12, rpb-2, rpb-3, rpb-4, rpb-5, rpb-6, rpb-7, rpb-8, rpb-9, tbp-1